Mitophagy - animal - Protobothrops mucrosquamatus (Taiwan habu)
KEGG pathway pmur04137
Organism: Protobothrops mucrosquamatus (Taiwan habu) (Eukaryotes > Animals > Reptiles > Squamata)
The steps and any description are KEGG's general ones. This genome's genes are matched to them by orthology.
Class: Cellular Processes > Transport and catabolism

Mitochondria act as the energy powerhouse of the cell, and are essential for eukaryotic cells to grow and function normally. However, deleterious byproducts of oxidative phosphorylation process called reactive oxidative species (ROS) lead to mitochondrial dysfunction. If the damage is too excessive to be repaired, such mitochondria are selectively recognized and targeted for degradation by a specific mode of autophagy, termed mitophagy. The loss of the mitochondrial membrane potential can induce mitophagy, involving the kinase PINK1 and the E3 ligase Parkin. PINK1 serves as the sensor for the mitochondrial depolarization and recruits Parkin, followed by ubiquitin-dependent recruitment of mitophagy receptors. There are also several PINK1/Parkin-independent mitophagy pathways, in which a group of LIR-containing receptors are required in response to different stimuli. Mitophagy contributes to the maintenance of a healthy mitochondrial network and the prevention of programmed cell death.

Interactions and regulation (reference wiring, genes placed by orthology)
Key: -> activation, -| inhibition, => induced expression, =| repressed expression, --- binding, -+- dissociation, ..> indirect effect, -/- lost interaction, ... state change.
AMFR -> the complex of UBA52 group (UBA52, RPS27A, UBC, 107299336 [UBB_C]) + MFN1 group (MFN1, MFN2, RHOT1, RHOT2, FKBP8, 107300926 [TOM70], 107301058 [TOM70]) (ubiquitination)
SMURF2/SMURF1 -> the complex of UBA52 group + MFN1 group (ubiquitination)
TRAF2/107296550 [TRAF2] -> the complex of UBA52 group + MFN1 group (ubiquitination)
the complex of PINK1 + TOMM40/TOMM40L + 107300926 [TOM70]/107301058 [TOM70] + TOMM20/TOMM20L + TOMM7 -> 107290810 [SIAH1]; ARIH1; BECN1
the complex of PINK1 + TOMM40/TOMM40L + 107300926 [TOM70]/107301058 [TOM70] + TOMM20/TOMM20L + TOMM7 -> PRKN (phosphorylation)
ARIH1 -> the complex of UBA52 group + MFN1 group (ubiquitination)
107290810 [SIAH1] -> the complex of UBA52 group + MFN1 group (ubiquitination)
PRKN -> the complex of UBA52 group + MFN1 group (ubiquitination)
PRKN -| MFN2
MFN2 --- OPA1
HUWE1 -> the complex of UBA52 group + MFN1 group (ubiquitination)
MUL1/107294980 [MUL1] -> the complex of UBA52 group + MFN1 group (ubiquitination)
TBK1 -> SQSTM1; CALCOCO2; OPTN (phosphorylation)
CALCOCO2 --- GABARAPL2 group (GABARAPL2, GABARAP, MAP1LC3B, 107292620 [GABARAP], 107287240 [MAP1LC], 107292419 [MAP1LC], 107295489 [MAP1LC])
SQSTM1 --- GABARAPL2 group
OPTN --- GABARAPL2 group
USP8 -> PRKN
107292987 [USP15] -| MFN1 group
MFN1 group --- TAX1BP1; SQSTM1; CALCOCO2; OPTN; NBR1
TAX1BP1 --- GABARAPL2 group
NBR1 --- GABARAPL2 group
USP30 -| MFN1 group
CSNK2B group (CSNK2B, 107284087 [CSNK2A], 107298111 [CSNK2A], 107300056 [CSNK2A], 107300816 [CSNK2A]) -| FUNDC1 (phosphorylation)
FUNDC1 --- GABARAPL2 group
SRC -| FUNDC1 (phosphorylation)
ULK1 -> FUNDC1; BNIP3; BNIP3L (phosphorylation)
BNIP3L --- GABARAPL2 group
BNIP3 --- GABARAPL2 group
PGAM5 -| FUNDC1 (dephosphorylation)
EIF2AK3 phosphorylates EIF2S1
EIF2S1 -> ATF4
ATF4 => PRKN
HRAS group (HRAS, KRAS, NRAS, MRAS, RRAS, RRAS2, 107282493 [KRAS], 107296269 [KRAS]) -> HIF1A (indirect effect)
HIF1A => BNIP3; BNIP3L
MAPK8/MAPK9/MAPK10 -> JUN (phosphorylation)
E2F1 => BNIP3
RELA =| BNIP3
BCL2L13 --- GABARAPL2 group
FKBP8 --- GABARAPL2 group
MUL1/107294980 [MUL1] --- GABARAPL2 group
SAMM50 --- GABARAPL2 group
PHB2 --- GABARAPL2 group
NLRX1 --- GABARAPL2 group
107300873 [MTX] --- GABARAPL2 group
107292237 [FOXO3] -> CITED2
CITED2 =| BNIP3L
SP1 => BNIP3L
107299049 [TP53] => BNIP3L
RABGEF1 -> RAB5A/RAB5B/RAB5C
the complex of MON1A/107297643 [MON1] + CCZ1 -> RAB7A/RAB7B/107284235 [RAB7A]
PRKN -> MITF; TFEB; TFE3 (indirect effect)
FIS1 -> TBC1D15
TBC1D15 -> RAB7A/RAB7B/107284235 [RAB7A]

Genes
HRAS (107287923): GTPase HRas [K02833]
UBA52 (107282884): ubiquitin-60S ribosomal protein L40 [K02927]
RPS27A (107302309): ubiquitin-40S ribosomal protein S27a [K02977]
107284087: casein kinase II subunit alpha [K03097; EC 2.7.11.1]
107298111: casein kinase II subunit alpha [K03097; EC 2.7.11.1]
107300056: casein kinase II subunit alpha [K03097; EC 2.7.11.1]
107300816: casein kinase II subunit alpha [K03097; EC 2.7.11.1]
CSNK2B (107285996): casein kinase II subunit beta [K03115]
107296550: TNF receptor-associated factor 2 [K03173; EC 2.3.2.27]
TRAF2 (107302543): TNF receptor-associated factor 2 [K03173; EC 2.3.2.27]
EIF2S1 (107285843): eukaryotic translation initiation factor 2 subunit 1 [K03237]
ATF4 (107288132): cyclic AMP-dependent transcription factor ATF-4 [K04374]
MAPK8 (107293954): mitogen-activated protein kinase 8 isoform X3 [K04440; EC 2.7.11.24]
MAPK9 (107294632): mitogen-activated protein kinase 9 [K04440; EC 2.7.11.24]
MAPK10 (107303183): mitogen-activated protein kinase 10 isoform X1 [K04440; EC 2.7.11.24]
JUN (107302456): transcription factor AP-1 [K04448]
107299049: cellular tumor antigen p53-like [K04451]
107290810: E3 ubiquitin-protein ligase SIAH1 [K04506; EC 2.3.2.27]
PRKN (107295102): E3 ubiquitin-protein ligase parkin [K04556; EC 2.3.2.31]
SMURF2 (107284842): E3 ubiquitin-protein ligase SMURF2 [K04678; EC 2.3.2.26]
SMURF1 (107302929): E3 ubiquitin-protein ligase SMURF1 [K04678; EC 2.3.2.26]
SP1 (107291239): transcription factor Sp1 [K04684]
RELA (107297118): transcription factor p65 [K04735]
TBK1 (107291767): serine/threonine-protein kinase TBK1 [K05410; EC 2.7.11.10]
PINK1 (107291375): PTEN induced putative kinase 1 [K05688; EC 2.7.11.1]
SRC (107287254): proto-oncogene tyrosine-protein kinase Src [K05704; EC 2.7.10.2]
MFN2 (107295427): mitofusin 2 [K06030; EC 3.6.5.-]
SAMM50 (107297382): sorting and assembly machinery component 50 homolog [K07277]
107282493: GTPase KRas [K07827]
KRAS (107295639): GTPase KRas isoform X1 [K07827]
107296269: GTPase KRas [K07827]
NRAS (107284053): GTPase NRas [K07828]
RRAS (107282439): ras-related protein R-Ras [K07830]
RRAS2 (107294100): ras-related protein R-Ras2 [K07830]
MRAS (107295186): ras-related protein M-Ras [K07831]
RHOT1 (107294653): mitochondrial Rho GTPase 1 [K07870; EC 3.6.5.-]
RHOT2 (107290386): mitochondrial Rho GTPase 2 [K07871; EC 3.6.5.-]
RAB5A (107282901): Ras-related protein Rab-5A [K07887]
RAB5B (107287773): Ras-related protein Rab-5B [K07888]
RAB5C (107282648): Ras-related protein Rab-5C [K07889]
107284235: Ras-related protein Rab-7A [K07897; EC 3.6.5.2]
RAB7A (107292980): ras-related protein Rab-7a [K07897; EC 3.6.5.2]
RAB7B (107292377): ras-related protein Rab-7b [K07898]
HIF1A (107294915): hypoxia-inducible factor 1-alpha [K08268]
BECN1 (107285915): beclin-1 [K08334]
GABARAPL2 (107283530): gamma-aminobutyric acid receptor-associated protein-like 2 isoform X1 [K08341]
107292620: GABA(A) receptor-associated protein [K08341]
GABARAP (107295344): gamma-aminobutyric acid receptor-associated protein [K08341]
UBC (107282827): polyubiquitin-C [K08770]
107299336: ubiquitin B/C [K08770]
EIF2AK3 (107302385): eukaryotic translation initiation factor 2-alpha kinase 3 [K08860; EC 2.7.11.1]
TFE3 (107292057): transcription factor E3 [K09105]
107292237: forkhead box protein O3 [K09408]
MITF (107297236): microphthalmia-associated transcription factor [K09455]
FKBP8 (107285281): peptidyl-prolyl cis-trans isomerase FKBP8 isoform X1 [K09574; EC 5.2.1.8]
107287240: microtubule-associated proteins 1A/1B light chain 3A-like [K10435]
107292419: microtubule-associated proteins 1A/1B light chain 3C-like [K10435]
MAP1LC3B (107292888): microtubule-associated proteins 1A/1B light chain 3B [K10435]
107295489: microtubule-associated proteins 1A/1B light chain 3C [K10435]
HUWE1 (107289351): E3 ubiquitin-protein ligase HUWE1 [K10592; EC 2.3.2.26]
AMFR (107296064): E3 ubiquitin-protein ligase AMFR [K10636; EC 2.3.2.36]
TOMM40 (107291290): mitochondrial import receptor subunit TOM40 homolog [K11518]
TOMM40L (107292425): mitochondrial import receptor subunit TOM40B [K11518]
USP8 (107293591): ubiquitin carboxyl-terminal hydrolase 8 [K11839; EC 3.4.19.12]
USP30 (107287293): ubiquitin carboxyl-terminal hydrolase 30 [K11851; EC 3.4.19.12]
ARIH1 (107297692): ariadne-1 [K11968; EC 2.3.2.31]
NLRX1 (107285381): NLR family member X1 [K12653]
107293242: transitional endoplasmic reticulum ATPase [K13525]
VCP (107299182): transitional endoplasmic reticulum ATPase [K13525]
SQSTM1 (107296620): sequestosome-1 [K14381]
BNIP3 (107284336): BCL2/adenovirus E1B 19 kDa protein-interacting protein 3 [K15464]
BNIP3L (107295003): BCL2/adenovirus E1B 19 kDa protein-interacting protein 3-like [K15465]
BCL2L13 (107292279): Bcl-2-like protein 13 [K15485]
TFEB (107291547): transcription factor EB [K15590]
PGAM5 (107295450): serine/threonine-protein phosphatase PGAM5 [K15637; EC 3.1.3.16]
MUL1 (107291392): E3 ubiquitin-protein ligase MUL1 [K15688; EC 2.3.2.27]
107294980: E3 ubiquitin-protein ligase MUL1 [K15688; EC 2.3.2.27]
OPA1 (107291695): optic atrophy protein 1 [K17079; EC 3.6.5.5]
PHB2 (107285778): prohibitin 2 [K17081]
E2F1 (107294015): transcription factor E2F1 [K17454]
107300926: mitochondrial import receptor subunit TOM70 [K17768]
107301058: mitochondrial import receptor subunit TOM70-like [K17768]
TOMM20 (107288307): mitochondrial import receptor subunit TOM20 homolog [K17770]
TOMM20L (107292184): TOMM20-like protein 1 [K17770]
TOMM7 (107282782): mitochondrial import receptor subunit TOM7 homolog [K17771]
107300873: metaxin-3-like [K17776]
ATG9A (107288110): autophagy-related protein 9A [K17907]
FIS1 (107291309): mitochondrial fission 1 protein [K17969]
FUNDC1 (107286488): FUN14 domain-containing protein 1 [K17986]
NBR1 (107285927): next to BRCA1 gene 1 protein isoform X1 [K17987]
OPTN (107297427): optineurin [K19946]
RABGEF1 (107287096): Rab5 GDP/GTP exchange factor [K20131]
TBC1D15 (107283826): TBC1 domain family member 15 [K20168]
MON1A (107290535): vacuolar fusion protein MON1 [K20195]
107297643: vacuolar fusion protein MON1 [K20195]
107292987: ubiquitin carboxyl-terminal hydrolase 15 [K21343; EC 3.4.19.12]
TAX1BP1 (107282772): tax1-binding protein 1 [K21347]
CALCOCO2 (107282623): calcium-binding and coiled-coil domain-containing protein 2 [K21348]
MFN1 (107285701): mitofusin 1 [K21356; EC 3.6.5.-]
ULK1 (107299178): serine/threonine-protein kinase ULK1 [K21357; EC 2.7.11.1]
CITED2 (107293042): Cbp/p300-interacting transactivator 2 [K21361]
CCZ1 (107291732): vacuolar fusion protein CCZ1, animal type [K27045]
